L-methionine biosynthesis via de novo pathway in Chryseobacterium oncorhynchi

Class: Amino-acid biosynthesis. Proteins placed by automatic annotation (unreviewed entries).

Sub-pathway: L-homocysteine from O-succinyl-L-homoserine
Step 1 of 1. Genes: metZ (C1638_013515, A0A316WUL5)
  O-succinyl-L-homoserine + hydrogen sulfide = L-homocysteine + succinate [RHEA:27826]

Sub-pathway: L-homoserine from L-aspartate
Step 1 of 3: aspartate kinase (EC 2.7.2.4). Genes: C1638_005010 (A0A316X3Z2)
  L-aspartate + ATP = 4-phospho-L-aspartate + ADP [RHEA:23776]
Step 1 of 3: aspartate kinase (EC 2.7.2.4); homoserine dehydrogenase (EC 1.1.1.3). Genes: C1638_013990 (A0A316WP35)
  L-aspartate + ATP = 4-phospho-L-aspartate + ADP [RHEA:23776]
  L-homoserine + NAD(+) = L-aspartate 4-semialdehyde + NADH + H(+) [RHEA:15757]
  L-homoserine + NADP(+) = L-aspartate 4-semialdehyde + NADPH + H(+) [RHEA:15761]
Step 2 of 3: aspartate-semialdehyde dehydrogenase (EC 1.2.1.11). Genes: asd (C1638_012285, A0A316WW25)
  L-aspartate 4-semialdehyde + phosphate + NADP(+) = 4-phospho-L-aspartate + NADPH + H(+) [RHEA:24284]
Step 3 of 3: homoserine dehydrogenase (EC 1.1.1.3). Genes: C1638_013510 (A0A316X0X2)
  L-homoserine + NAD(+) = L-aspartate 4-semialdehyde + NADH + H(+) [RHEA:15757]
  L-homoserine + NADP(+) = L-aspartate 4-semialdehyde + NADPH + H(+) [RHEA:15761]

Sub-pathway: L-methionine from L-homocysteine (MetE route)
Step 1 of 1: 5-methyltetrahydropteroyltriglutamate--homocysteine S-methyltransferase (EC 2.1.1.14). Genes: metE (C1638_000810, A0A316X0A2)
  5-methyltetrahydropteroyltri-L-glutamate + L-homocysteine = tetrahydropteroyltri-L-glutamate + L-methionine [RHEA:21196]

Sub-pathway: L-methionine from L-homocysteine (MetH route)
Step 1 of 1: methionine synthase (EC 2.1.1.13). Genes: metH (C1638_013535, A0A316WTW5)
  (6S)-5-methyl-5,6,7,8-tetrahydrofolate + L-homocysteine = (6S)-5,6,7,8-tetrahydrofolate + L-methionine [RHEA:11172]
